Clusters of the STRING functional association network
Organism: Blastocystis sp. ATCC 50177/Nand II

AMP-binding enzyme, and Peptidyl-threonine modification: AV274_6388, AV274_5857, AV274_5371, AV274_4418, AV274_3214, AV274_3358, AV274_3493, AV274_3033, AV274_2854, AV274_3194, AV274_2772, AV274_2631, AV274_1637, AV274_2107, AV274_0416
AMP-binding enzyme, and Ubiquitin carboxyl-terminal hydrolase: AV274_6388, AV274_5857, AV274_5371, AV274_3358, AV274_2854, AV274_2772, AV274_2631, AV274_1637, AV274_2107, AV274_0416
Ubiquitin carboxyl-terminal hydrolase, and S27a-like superfamily: AV274_6388, AV274_5857, AV274_5371, AV274_2854, AV274_2107
Nucleosome, and Lysine degradation: AV274_6509, AV274_6219, AV274_6602, AV274_5490, AV274_6510, AV274_5438, AV274_5934, AV274_5218, AV274_5935, AV274_5894, AV274_5987, AV274_5439, AV274_5701, AV274_4533, AV274_5489, AV274_4314, AV274_1123, AV274_4046, AV274_3997, AV274_3631, AV274_3402, AV274_0967, AV274_3271, AV274_3025, AV274_4050, AV274_3993, AV274_2919, AV274_2777, AV274_3693, AV274_2475, AV274_2508, AV274_3163, AV274_2884, AV274_2417, AV274_1486, AV274_2436, AV274_1124, AV274_1083, AV274_2054, AV274_1567, AV274_1568, AV274_0937, AV274_0823, AV274_0975
Nucleosome, and Lysine degradation: AV274_6219, AV274_6602, AV274_5490, AV274_6510, AV274_5438, AV274_5934, AV274_5218, AV274_5935, AV274_5894, AV274_5987, AV274_5439, AV274_5701, AV274_4533, AV274_5489, AV274_4314, AV274_1123, AV274_4046, AV274_3631, AV274_3402, AV274_0967, AV274_3025, AV274_4050, AV274_3993, AV274_2919, AV274_2777, AV274_3693, AV274_3163, AV274_2884, AV274_2417, AV274_1486, AV274_1124, AV274_2054, AV274_1567, AV274_1568, AV274_0937, AV274_0823
Nucleosome, and Lysine degradation: AV274_6219, AV274_6602, AV274_5490, AV274_6510, AV274_5438, AV274_5934, AV274_5218, AV274_5935, AV274_5894, AV274_5987, AV274_5439, AV274_4533, AV274_5489, AV274_4314, AV274_1123, AV274_4046, AV274_3631, AV274_0967, AV274_3025, AV274_3993, AV274_2919, AV274_2777, AV274_3693, AV274_3163, AV274_2884, AV274_2417, AV274_1486, AV274_1567, AV274_1568, AV274_0937, AV274_0823
Nucleosome, and Lysine degradation: AV274_6219, AV274_6602, AV274_5490, AV274_6510, AV274_5438, AV274_5934, AV274_5218, AV274_5987, AV274_5439, AV274_4533, AV274_5489, AV274_4314, AV274_1123, AV274_4046, AV274_3631, AV274_0967, AV274_3025, AV274_3993, AV274_2919, AV274_3693, AV274_3163, AV274_1486, AV274_1567, AV274_1568, AV274_0937, AV274_0823
Lysine degradation, and Histone H2A/H2B/H3: AV274_6219, AV274_5490, AV274_5438, AV274_5934, AV274_5987, AV274_5439, AV274_4533, AV274_5489, AV274_4314, AV274_1123, AV274_0967, AV274_3025, AV274_3993, AV274_2919, AV274_3693, AV274_0937
Nucleosome, and Cysteine-rich motif following a subset of SET domains: AV274_5490, AV274_5438, AV274_5934, AV274_5987, AV274_5439, AV274_4533, AV274_4314, AV274_1123, AV274_0967, AV274_2919, AV274_3693
Condensation of Prophase Chromosomes, and Histone methyltransferase activity (H3-K36 specific): AV274_5490, AV274_5439, AV274_4314, AV274_1123, AV274_0967
Histone-lysine N-methyltransferase activity, and Lysine degradation: AV274_6219, AV274_5489, AV274_3025, AV274_3993, AV274_0937
Nucleosome, and Heterochromatin organization: AV274_6602, AV274_6510, AV274_5218, AV274_4046, AV274_3631, AV274_3163, AV274_1486, AV274_1567, AV274_1568, AV274_0823
Histone 2A, and Recognition and association of DNA glycosylase with site containing an affected purine: AV274_6602, AV274_6510, AV274_4046, AV274_3631, AV274_1568
Nucleosome core: AV274_5935, AV274_5894, AV274_2777, AV274_2884, AV274_2417
Mixed, incl. C-terminal to LisH motif., and Sister chromatid cohesion C-terminus: AV274_5701, AV274_3402, AV274_4050, AV274_1124, AV274_2054
Mixed, incl. Histone deacetylation, and SWIB domain: AV274_6509, AV274_3997, AV274_3271, AV274_2508, AV274_2436, AV274_1083
Histone deacetylation, and HDACs deacetylate histones: AV274_6166, AV274_6281, AV274_5816, AV274_4782, AV274_4814, AV274_1884, AV274_2918, AV274_2211, AV274_2021, AV274_2180, AV274_0954, AV274_0241, AV274_0896, AV274_0591
Histone deacetylation, and HDACs deacetylate histones: AV274_5816, AV274_1884, AV274_0954, AV274_0241, AV274_0896
Histone deacetylation, and HDACs deacetylate histones: AV274_6166, AV274_4782, AV274_4814, AV274_2021, AV274_0591
Mixed, incl. RNA Polymerase II Transcription Elongation, and SNF2, N-terminal: AV274_6053, AV274_6397, AV274_5475, AV274_6121, AV274_5179, AV274_5079, AV274_5970, AV274_5335, AV274_4380, AV274_4211, AV274_3798, AV274_4517, AV274_4240, AV274_4315, AV274_3241, AV274_4015, AV274_3208, AV274_3931, AV274_3983, AV274_2931, AV274_2900, AV274_3622, AV274_3375, AV274_3455, AV274_3705, AV274_2510, AV274_2416, AV274_3028, AV274_2244, AV274_3071, AV274_1757, AV274_1447, AV274_1379, AV274_1966, AV274_2300, AV274_0956, AV274_0798, AV274_1658, AV274_1491, AV274_0359, AV274_0278, AV274_0799, AV274_0800, AV274_0521, AV274_0906, AV274_0464, AV274_0352, AV274_0055
RNA Polymerase II Transcription Elongation, and RNA polymerase II CTD heptapeptide repeat kinase activity: AV274_6053, AV274_6397, AV274_5475, AV274_5179, AV274_5970, AV274_5335, AV274_4380, AV274_4211, AV274_3798, AV274_4517, AV274_4240, AV274_4315, AV274_3241, AV274_4015, AV274_3208, AV274_3931, AV274_3983, AV274_2931, AV274_2900, AV274_3622, AV274_3375, AV274_3455, AV274_3705, AV274_2416, AV274_3071, AV274_1447, AV274_1379, AV274_2300, AV274_0956, AV274_1658, AV274_1491, AV274_0359, AV274_0278, AV274_0800, AV274_0521, AV274_0906, AV274_0464, AV274_0352, AV274_0055
RNA Polymerase II Transcription Elongation, and FACT complex: AV274_6397, AV274_5475, AV274_5179, AV274_5335, AV274_4211, AV274_4517, AV274_4240, AV274_4315, AV274_3241, AV274_4015, AV274_3931, AV274_3983, AV274_2931, AV274_2900, AV274_3622, AV274_3455, AV274_3705, AV274_2416, AV274_3071, AV274_1447, AV274_2300, AV274_1491, AV274_0800, AV274_0521, AV274_0906, AV274_0464, AV274_0352, AV274_0055
RNA Polymerase II Transcription Elongation: AV274_5475, AV274_5335, AV274_4211, AV274_4517, AV274_4240, AV274_3241, AV274_4015, AV274_3931, AV274_3983, AV274_2931, AV274_2900, AV274_3622, AV274_3455, AV274_1447, AV274_2300, AV274_0800, AV274_0521, AV274_0906, AV274_0464, AV274_0352, AV274_0055
RNA Polymerase II Transcription Elongation: AV274_5475, AV274_4517, AV274_3241, AV274_4015, AV274_3931, AV274_3983, AV274_2931, AV274_3622, AV274_3455, AV274_1447, AV274_2300, AV274_0800, AV274_0521, AV274_0464, AV274_0352, AV274_0055
Estrogen-dependent gene expression: AV274_3931, AV274_2931, AV274_2300, AV274_0800, AV274_0521, AV274_0055
Cdc73/Paf1 complex, and FACT complex: AV274_5475, AV274_4517, AV274_4015, AV274_3455, AV274_0352
SLIDE domain, and Nucleosome: AV274_6397, AV274_5179, AV274_4315, AV274_2416, AV274_3071
CTD phosphatase Fcp1, and Positive regulation of DNA-templated transcription, elongation: AV274_5970, AV274_4380, AV274_3208, AV274_3375, AV274_0956, AV274_1658, AV274_0278
Cul4-RING E3 ubiquitin ligase complex, and Transcription-coupled nucleotide-excision repair: AV274_2244, AV274_1757, AV274_1966, AV274_0798, AV274_0799
Histone acetyltransferase complex, and ING family: AV274_6133, AV274_4280, AV274_5073, AV274_4607, AV274_4099, AV274_3074, AV274_2890, AV274_2709, AV274_2490, AV274_3423, AV274_2193, AV274_2174, AV274_2142, AV274_1663, AV274_0761, AV274_1399, AV274_1714, AV274_1674, AV274_0454, AV274_1068, AV274_0463, AV274_0419, AV274_0412
Histone acetyltransferase complex: AV274_6133, AV274_4280, AV274_4099, AV274_2890, AV274_2709, AV274_2490, AV274_2193, AV274_2142, AV274_0761, AV274_1399, AV274_1714, AV274_1068, AV274_0463
Mixed, incl. Ribosomal protein L36e, and Ribosomal protein L22e: AV274_6463, AV274_4379, AV274_4148, AV274_0361, AV274_0262
NuA4 histone acetyltransferase complex, and MOZ/SAS family: AV274_4280, AV274_2890, AV274_2709, AV274_1714, AV274_0463
Swr1 complex, and Histone exchange: AV274_5073, AV274_4607, AV274_3074, AV274_3423, AV274_2174, AV274_1663, AV274_1674, AV274_0454, AV274_0419, AV274_0412
RuvB-like, and Histone exchange: AV274_5073, AV274_4607, AV274_3423, AV274_1674, AV274_0412
Mixed, incl. SANT domain, and TFIID subunit TAF5, NTD2 domain: AV274_5678, AV274_5738, AV274_4839, AV274_3856, AV274_3126, AV274_4097, AV274_3949, AV274_1027, AV274_0968, AV274_1135
Mixed, incl. TFIID subunit TAF5, NTD2 domain, and SAGA-type complex: AV274_5678, AV274_5738, AV274_3856, AV274_3949, AV274_1135
RNA polymerase II transcription regulator complex, and Mediator complex: AV274_6406, AV274_5883, AV274_5183, AV274_3297, AV274_4437, AV274_4977, AV274_4644, AV274_4599, AV274_3399, AV274_3136, AV274_2745, MED6, AV274_1702, AV274_2492, AV274_1393, AV274_1024, AV274_1519, AV274_1153, AV274_1074, AV274_1150, AV274_0955, AV274_0473, AV274_0478, AV274_0683
RNA polymerase II transcription regulator complex: AV274_6406, AV274_3297, AV274_4437, AV274_4977, AV274_3399, AV274_3136, AV274_1393, AV274_1519, AV274_1074, AV274_1150, AV274_0955, AV274_0473, AV274_0683
Transcription factor TFIIH holo complex: AV274_4977, AV274_1393, AV274_1519, AV274_1074, AV274_0955
